AKT-mediated inactivation of FOXO1A

Organism: Xenopus tropicalis
Source: Reactome R-XTR-211163; GO: regulation of type B pancreatic cell development (GO:2000074)

Inferred computationally, by protein orthology, from the curated human pathway; names of forms and residue numbers follow that pathway's proteins.

References, PMID: 12228231

Parent pathway: Regulation of gene expression in beta cells

Steps:

Step 1. Phosphorylated FOXO1A is excluded from the nucleus
Reaction: phospho-foxo1 [nucleoplasm] → phospho-foxo1 [cytosol]
Where:
  phospho-foxo1: with O-phospho-L-threonine at 24, O-phospho-L-serine at 256, O-phospho-L-serine at 319
References, PMID: 12228231

Members (1): foxo1